Organism: Actinomadura harenae. Proteins placed by automatic annotation (unreviewed entries).

Member: phosphoenolpyruvate guanylyltransferase (EC 2.7.7.105). Genes: cofC (EBO15_05680, A0A3M2MBD1)
  phosphoenolpyruvate + GTP + H(+) = enolpyruvoyl-2-diphospho-5'-guanosine + diphosphate [RHEA:30519]

Pathway: coenzyme F420 biosynthesis (cofactor biosynthesis) in Actinomadura harenae.
